Cellular respiration > oxidative phosphorylation > cytochrome c reductase complex > component QCR9
Brassica napus, MapMan bin assignment (PLAZA 5.0)

Identifier: 2.4.3.8
Parent bin: Cellular respiration > oxidative phosphorylation > cytochrome c reductase complex

Genes assigned to this bin (4):
A04p06750 C08p28010 C04p40240 A09p45820
